Starch and sucrose metabolism - Cimex lectularius (bed bug)
KEGG pathway clec00500
Organism: Cimex lectularius (bed bug) (Eukaryotes > Animals > Insects > other Insecta)
Derived from the reference map by orthology, which does not show that the pathway is active here.
Class: Metabolism > Carbohydrate metabolism

## Glycogen biosynthesis, glucose-1P => glycogen/starch (module M00854, complete in this genome)
1) D-Glucose 1-phosphate => UDP-glucose. UTP + D-Glucose 1-phosphate <=> Diphosphate + UDP-glucose (R00289, EC 2.7.7.9). Catalysed by UTP--glucose-1-phosphate uridylyltransferase: UGP (106667804).
2) UDP-glucose => Amylose. UDP-glucose + Amylose <=> UDP + Amylose (R00292, EC 2.4.1.11). Catalysed by glycogen synthase: GlyS (106672695); glycogenin: 106662218.
3) From the substrate of step 1: D-Glucose 1-phosphate => ADP-glucose. Reaction R00948. No gene is listed for this step.
4) ADP-glucose => Amylose. Reaction R02421. No gene is listed for this step.
5) Amylose <=> Starch (R02110, EC 2.4.1.18). Catalysed by 1,4-alpha-glucan branching enzyme: AGBE (106665010).

## Glycogen degradation, glycogen => glucose-6P (module M00855, complete in this genome)
1) Starch => D-Glucose 1-phosphate. Starch + Orthophosphate <=> Amylose + D-Glucose 1-phosphate (R02111, EC 2.4.1.1). Catalysed by glycogen phosphorylase: 106672410, 106672442; glycogen debranching enzyme: 106663696.
2) D-Glucose 1-phosphate <=> D-Glucose 6-phosphate (R08639, EC 5.4.2.2). Catalysed by phosphoglucomutase: Pgm1 (106660918), 106663835.

## Further reactions
- D-Glucose => D-Glucose 6-phosphate. ATP + D-Glucose <=> ADP + D-Glucose 6-phosphate (R00299, EC 2.7.1.1). Catalysed by hexokinase: Hex-A (106661784).
- D-Glucose 6-phosphate => D-Glucose. D-Glucose 6-phosphate + H2O <=> D-Glucose + Orthophosphate (R00303, EC 3.1.3.9). Catalysed by glucose-6-phosphatase: G6P (106664546).
- alpha,alpha-Trehalose => D-Glucose. alpha,alpha-Trehalose + H2O <=> 2 D-Glucose (R00010, EC 3.2.1.28). Catalysed by alpha,alpha-trehalase: 106664937, 106662130, 106664394.
- D-Glucose 6-phosphate <=> D-Fructose 6-phosphate (R00771, EC 5.3.1.9). Catalysed by glucose-6-phosphate isomerase: Pgi (106672041).
- UDP-glucose + D-Glucose 6-phosphate => alpha,alpha'-Trehalose 6-phosphate. UDP-glucose + alpha-D-Glucose 6-phosphate <=> UDP + alpha,alpha'-Trehalose 6-phosphate (R02737, EC 2.4.1.15). Catalysed by trehalose 6-phosphate synthase/phosphatase: 106670259, 106674065.
- alpha,alpha'-Trehalose 6-phosphate => alpha,alpha-Trehalose. alpha,alpha'-Trehalose 6-phosphate + H2O <=> alpha,alpha-Trehalose + Orthophosphate (R02778, EC 3.1.3.12). Catalysed by trehalose 6-phosphate synthase/phosphatase: 106670259, 106674065.
- Starch <=> Dextrin + Maltose (R02112, EC 3.2.1.1). Catalysed by alpha-amylase: 106662543.
- Maltose => D-Glucose. Maltose + H2O <=> 2 D-Glucose (R00028, EC 3.2.1.20). Catalysed by lysosomal alpha-glucosidase: 106663068.
- Maltodextrin => Maltose. Maltodextrin + H2O <=> Maltose (R11262, EC 3.2.1.1). Catalysed by alpha-amylase: 106662543.
- Sucrose => D-Glucose + D-Fructose. Sucrose + H2O <=> D-Fructose + D-Glucose (R00801, EC 3.2.1.20). Catalysed by lysosomal alpha-glucosidase: 106663068.
- D-Fructose => D-Fructose 6-phosphate. ATP + D-Fructose <=> ADP + D-Fructose 6-phosphate (R00760, EC 2.7.1.1). Catalysed by hexokinase: Hex-A.

## Other genes on the map
- Pgm2a (106668032): phosphoglucomutase-2 [K15779; EC 5.4.2.2, 5.4.2.7]

## Modules complete in this genome
- Glycogen degradation, glycogen => glucose-6P (M00855)
- Glycogen biosynthesis, glucose-1P => glycogen/starch (M00854)
